Organism: Anaerovibrio lipolyticus. Proteins placed by automatic annotation (unreviewed entries).

Sub-pathway: S-adenosyl-L-methionine from L-methionine
Step 1 of 1: methionine adenosyltransferase (EC 2.5.1.6). Genes: metK (NZ47_02100, A0A0B2JZA1)
  L-methionine + ATP + H2O = S-adenosyl-L-methionine + phosphate + diphosphate [RHEA:21080]

Pathway: S-adenosyl-L-methionine biosynthesis (amino-acid biosynthesis) in Anaerovibrio lipolyticus.
